Pathway: Viral life cycle - HIV-1 - Acinetobacter defluvii
KEGG pathway adv03250
Organism: Acinetobacter defluvii (Prokaryotes > Bacteria > other Gammaproteobacteria > Acinetobacter)
Projected from a reference pathway through KEGG orthologs, so not all of it need apply to this organism.
Class: Genetic Information Processing > Information processing in viruses

## Genes
- DJ533_18415: peptidylprolyl isomerase A [K03767; EC 5.2.1.8]
